L-histidine biosynthesis in Priestia megaterium QM B1551

Class: Amino-acid biosynthesis. Proteins placed by automatic annotation (unreviewed entries).

Sub-pathway: L-histidine from 5-phospho-alpha-D-ribose 1-diphosphate
Step 1 of 9: ATP phosphoribosyltransferase (EC 2.4.2.17). Genes: hisG (BMQ_5070, D5DVH6)
  1-(5-phospho-beta-D-ribosyl)-ATP + diphosphate = 5-phospho-alpha-D-ribose 1-diphosphate + ATP [RHEA:18473]
Step 3 of 9: phosphoribosyl-AMP cyclohydrolase (EC 3.5.4.19); phosphoribosyl-ATP diphosphatase (EC 3.6.1.31). Genes: hisI (BMQ_5064, D5DVH0)
  1-(5-phospho-beta-D-ribosyl)-5'-AMP + H2O = 1-(5-phospho-beta-D-ribosyl)-5-[(5-phospho-beta-D-ribosylamino)methylideneamino]imidazole-4-carboxamide [RHEA:20049]
  1-(5-phospho-beta-D-ribosyl)-ATP + H2O = 1-(5-phospho-beta-D-ribosyl)-5'-AMP + diphosphate + H(+) [RHEA:22828]
Step 4 of 9: 1-(5-phosphoribosyl)-5-[(5-phosphoribosylamino)methylideneamino]imidazole-4-carboxamide isomerase (EC 5.3.1.16). Genes: hisA (BMQ_5066, D5DVH2)
  1-(5-phospho-beta-D-ribosyl)-5-[(5-phospho-beta-D-ribosylamino)methylideneamino]imidazole-4-carboxamide = 5-[(5-phospho-1-deoxy-D-ribulos-1-ylimino)methylamino]-1-(5-phospho-beta-D-ribosyl)imidazole-4-carboxamide [RHEA:15469]
Step 5 of 9: imidazole glycerol-phosphate synthase (EC 4.3.2.10). Genes: hisF (BMQ_5065, D5DVH1)
  5-[(5-phospho-1-deoxy-D-ribulos-1-ylimino)methylamino]-1-(5-phospho-beta-D-ribosyl)imidazole-4-carboxamide + L-glutamine = D-erythro-1-(imidazol-4-yl)glycerol 3-phosphate + 5-amino-1-(5-phospho-beta-D-ribosyl)imidazole-4-carboxamide + L-glutamate + H(+) [RHEA:24793]
Step 5 of 9: imidazole glycerol-phosphate synthase (EC 4.3.2.10); glutaminase (EC 3.5.1.2). Genes: hisH (BMQ_5067, D5DVH3)
  5-[(5-phospho-1-deoxy-D-ribulos-1-ylimino)methylamino]-1-(5-phospho-beta-D-ribosyl)imidazole-4-carboxamide + L-glutamine = D-erythro-1-(imidazol-4-yl)glycerol 3-phosphate + 5-amino-1-(5-phospho-beta-D-ribosyl)imidazole-4-carboxamide + L-glutamate + H(+) [RHEA:24793]
  L-glutamine + H2O = L-glutamate + NH4(+) [RHEA:15889]
Step 6 of 9: imidazoleglycerol-phosphate dehydratase (EC 4.2.1.19). Genes: hisB (BMQ_5068, D5DVH4)
  D-erythro-1-(imidazol-4-yl)glycerol 3-phosphate = 3-(imidazol-4-yl)-2-oxopropyl phosphate + H2O [RHEA:11040]
Step 7 of 9: histidinol-phosphate transaminase (EC 2.6.1.9). Genes: hisC (BMQ_4317, D5DRE8)
  L-histidinol phosphate + 2-oxoglutarate = 3-(imidazol-4-yl)-2-oxopropyl phosphate + L-glutamate [RHEA:23744]
Step 8 of 9: histidinol-phosphatase (EC 3.1.3.15). Genes: hisK (BMQ_4806, D5DTY2), BMQ_1100 (D5DY51), BMQ_3366 (D5DZI7)
  L-histidinol phosphate + H2O = L-histidinol + phosphate [RHEA:14465]
Step 9 of 9: histidinol dehydrogenase (EC 1.1.1.23). Genes: hisD (BMQ_5069, D5DVH5)
  L-histidinol + 2 NAD(+) + H2O = L-histidine + 2 NADH + 3 H(+) [RHEA:20641]

Not placed at a step:
Other members. Genes: hisZ (BMQ_5071, D5DVH7)
